Organism: Leptospira kirschneri str. 200802841. Proteins placed by automatic annotation (unreviewed entries).

Sub-pathway: 5-aminolevulinate from L-glutamyl-tRNA(Glu)
Step 2 of 2: glutamate-1-semialdehyde 2,1-aminomutase (EC 5.4.3.8). Genes: hemL (LEP1GSC131_3095, A0A828Y959)
  (S)-4-amino-5-oxopentanoate = 5-aminolevulinate [RHEA:14265]

Sub-pathway: coproporphyrinogen-III from 5-aminolevulinate
Step 1 of 4: porphobilinogen synthase (EC 4.2.1.24). Genes: hemB (LEP1GSC131_3094, A0A828Y7A8)
  2 5-aminolevulinate = porphobilinogen + 2 H2O + H(+) [RHEA:24064]

Sub-pathway: protoporphyrinogen-IX from coproporphyrinogen-III (AdoMet route)
Step 1 of 1: coproporphyrinogen dehydrogenase (EC 1.3.98.3). Genes: hemN (LEP1GSC131_3099, A0A828Y933)
  coproporphyrinogen III + 2 S-adenosyl-L-methionine = protoporphyrinogen IX + 2 5'-deoxyadenosine + 2 L-methionine + 2 CO2 [RHEA:15425]

Pathway: protoporphyrin-IX biosynthesis (porphyrin-containing compound metabolism) in Leptospira kirschneri str. 200802841.
